A KEGG organism pathway
Organism: Leptidea sinapis (Wood White) (Eukaryotes > Animals > Insects > Lepidoptera)
Derived from the reference map by orthology, which does not show that the pathway is active here.

[Reaction sequence 1]
1. Starch => D-Glucose 1-phosphate. Starch + Orthophosphate <=> Amylose + D-Glucose 1-phosphate (R02111, EC 2.4.1.1). Catalysed by glycogen phosphorylase: Glyp (126965470); glycogen debranching enzyme: 126967758.
2. D-Glucose 1-phosphate <=> D-Glucose 6-phosphate (R08639, EC 5.4.2.2). Catalysed by phosphoglucomutase: Pgm1 (126965237).

[Reaction sequence 2 (genes listed for only part of it)]
1. D-Glucose 1-phosphate => UDP-glucose. UTP + D-Glucose 1-phosphate <=> Diphosphate + UDP-glucose (R00289, EC 2.7.7.9). Catalysed by UTP--glucose-1-phosphate uridylyltransferase: UGP (126975617).
2. UDP-glucose => Amylose. UDP-glucose + Amylose <=> UDP + Amylose (R00292, EC 2.4.1.11). Catalysed by glycogen synthase: GlyS (126974714).
3. From the substrate of step 1: D-Glucose 1-phosphate => ADP-glucose. Reaction R00948. No gene is listed for this step.
4. ADP-glucose => Amylose. Reaction R02421. No gene is listed for this step.
5. Amylose <=> Starch (R02110, EC 2.4.1.18). Catalysed by 1,4-alpha-glucan branching enzyme: AGBE (126965953).

[Further reactions]
D-Glucose => D-Glucose 6-phosphate. ATP + D-Glucose <=> ADP + D-Glucose 6-phosphate (R00299, EC 2.7.1.1). Catalysed by hexokinase: 126974776, Hex-A (126975346).
D-Glucose 6-phosphate => D-Glucose. D-Glucose 6-phosphate + H2O <=> D-Glucose + Orthophosphate (R00303, EC 3.1.3.9). Catalysed by glucose-6-phosphatase: G6P (126968518).
alpha,alpha-Trehalose => D-Glucose. alpha,alpha-Trehalose + H2O <=> 2 D-Glucose (R00010, EC 3.2.1.28). Catalysed by alpha,alpha-trehalase: 126969477, 126969480, Treh-2 (126980003).
D-Glucose 6-phosphate <=> D-Fructose 6-phosphate (R00771, EC 5.3.1.9). Catalysed by glucose-6-phosphate isomerase: Pgi (126969750).
UDP-glucose + D-Glucose 6-phosphate => alpha,alpha'-Trehalose 6-phosphate. UDP-glucose + alpha-D-Glucose 6-phosphate <=> UDP + alpha,alpha'-Trehalose 6-phosphate (R02737, EC 2.4.1.15). Catalysed by trehalose 6-phosphate synthase/phosphatase: Tps1 (126971767).
alpha,alpha'-Trehalose 6-phosphate => alpha,alpha-Trehalose. alpha,alpha'-Trehalose 6-phosphate + H2O <=> alpha,alpha-Trehalose + Orthophosphate (R02778, EC 3.1.3.12). Catalysed by trehalose 6-phosphate synthase/phosphatase: Tps1.
Starch <=> Dextrin + Maltose (R02112, EC 3.2.1.1). Catalysed by alpha-amylase: 126966467, 126966582, 126972170.
Maltose => D-Glucose. Maltose + H2O <=> 2 D-Glucose (R00028, EC 3.2.1.20). Catalysed by alpha-glucosidase: 126969222, 126969223, 126969224, 126974567, 126977056, 126979894; lysosomal alpha-glucosidase: 126973143, 126976578.
Maltodextrin => Maltose. Maltodextrin + H2O <=> Maltose (R11262, EC 3.2.1.1). Catalysed by alpha-amylase: 126966467, 126966582, 126972170.
Sucrose => D-Glucose + D-Fructose. Sucrose + H2O <=> D-Fructose + D-Glucose (R00801, EC 3.2.1.20, 3.2.1.26). Catalysed by alpha-glucosidase: 126969222, 126969223, 126969224, 126974567, 126977056, 126979894; beta-fructofuranosidase: 126964523, 126977015; lysosomal alpha-glucosidase: 126973143, 126976578.
D-Fructose => D-Fructose 6-phosphate. ATP + D-Fructose <=> ADP + D-Fructose 6-phosphate (R00760, EC 2.7.1.1). Catalysed by hexokinase: 126974776, Hex-A.
Sucrose 6-phosphate => D-Fructose + D-Glucose 6-phosphate. Sucrose 6-phosphate + H2O <=> D-Fructose + D-Glucose 6-phosphate (R03921, EC 3.2.1.26). Catalysed by beta-fructofuranosidase: 126964523, 126977015.

[Other genes on the map]
Pgm2a (126967972): phosphopentomutase isoform X1 [K15779; EC 5.4.2.2, 5.4.2.7]

The pathway described above: Starch and sucrose metabolism - Leptidea sinapis (Wood White)
KEGG pathway lsin00500
Class: Metabolism > Carbohydrate metabolism

[Modules complete in this genome]
Glycogen degradation, glycogen => glucose-6P (M00855)
